# Xylene degradation - Mucilaginibacter gossypii
KEGG pathway mgos00622
Organism: Mucilaginibacter gossypii (Prokaryotes > Bacteria > Bacteroidota > Mucilaginibacter)
Projected from a reference pathway through KEGG orthologs, so not all of it need apply to this organism.
Class: Metabolism > Xenobiotics biodegradation and metabolism

Reactions
- 4-Methylcatechol => 2-Hydroxy-5-methyl-cis,cis-muconic semialdehyde. 4-Methylcatechol + Oxygen <=> 2-Hydroxy-5-methyl-cis,cis-muconic semialdehyde (R05295, EC 1.13.11.2). Catalysed by catechol 2,3-dioxygenase: DIU38_018655.
- 2-Hydroxy-5-methyl-cis,cis-muconate <=> 2-Oxo-5-methyl-cis-muconate (R05389, EC 5.3.2.6). Catalysed by 4-oxalocrotonate tautomerase: DIU38_025900.
- 2,3-Dihydroxytoluene => 2-Hydroxy-6-keto-2,4-heptadienoate. 2,3-Dihydroxytoluene + Oxygen <=> 2-Hydroxy-6-keto-2,4-heptadienoate (R04089, EC 1.13.11.2). Catalysed by catechol 2,3-dioxygenase: DIU38_018655.
